One subsystem of KBase model GCF_000016665.1, a genome-scale metabolic model of Roseiflexus sp. RS-1: 14 reactions and 23 genes.
The model file names no subsystems; reactions are grouped by the subsystem or pathway that their identifiers have in BiGG, VMH, KEGG or MetaCyc, so a group may be only a fragment of its pathway.

1. (S)-1-pyrroline-5-carboxylate:NAD+ oxidoreductase, EC 1.5.1.12
   2 H2O + NAD + 1-Pyrroline-5-carboxylate <-> NADH + L-Glutamate + H+  (cytosol)
   Genes: ROSERS_RS08005

2. L-glutamine:D-fructose-6-phosphate isomerase (deaminating), EC 2.6.1.16
   L-Glutamine + D-fructose-6-phosphate <-> L-Glutamate + D-Glucosamine phosphate  (cytosol)
   Genes: ROSERS_RS20945

3. L-Glutamate:NAD+ oxidoreductase (deaminating), EC 1.4.1.2, 1.4.1.3, 1.4.1.4
   H2O + NAD + L-Glutamate <-> NADH + NH3 + 2-Oxoglutarate + H+  (cytosol)
   Genes: ROSERS_RS08915 and ROSERS_RS22570

4. L-Glutamate:NADP+ oxidoreductase (deaminating), EC 1.4.1.3, 1.4.1.4
   H2O + NADP + L-Glutamate <-> NADPH + NH3 + 2-Oxoglutarate + H+  (cytosol)
   Genes: ROSERS_RS08915 and ROSERS_RS22570

5. L-Aspartate:2-oxoglutarate aminotransferase, EC 2.6.1.1
   2-Oxoglutarate + L-Aspartate <-> L-Glutamate + Oxaloacetate  (cytosol)
   Genes: ROSERS_RS16685 and ROSERS_RS21315

6. L-Glutamate:ammonia ligase (ADP-forming), EC 6.3.1.2
   ATP + NH3 + L-Glutamate -> ADP + Phosphate + L-Glutamine + H+  (cytosol)
   Genes: ROSERS_RS08430 or (ROSERS_RS15335 and ROSERS_RS05390 and ROSERS_RS13980)

7. L-aspartate:L-glutamine amido-ligase (AMP-forming), EC 6.3.5.4
   H2O + ATP + L-Aspartate + L-Glutamine -> PPi + AMP + L-Glutamate + 2 H+ + L-Asparagine  (cytosol)
   Genes: ROSERS_RS12715 and ROSERS_RS10580 and ROSERS_RS22825 and ROSERS_RS22745 and ROSERS_RS18805

8. L-Glutamate:NADP+ oxidoreductase (transaminating), EC 1.4.1.13
   NADP + 2 L-Glutamate <-> NADPH + 2-Oxoglutarate + L-Glutamine + H+  (cytosol)
   Genes: ROSERS_RS10280 and ROSERS_RS15345

9. L-Glutamine amidohydrolase, EC 3.5.1.2, 3.5.1.38, 6.3.5.4
   H2O + L-Glutamine -> NH3 + L-Glutamate  (cytosol)
   Genes: ROSERS_RS13805

10. L-Asparagine amidohydrolase, EC 3.5.1.1, 3.5.1.38
   H2O + L-Asparagine -> NH3 + L-Aspartate  (cytosol)
   Genes: ROSERS_RS11280

11. L-Aspartic acid:oxygen oxidoreductase (deaminating), EC 1.4.3.16, 1.4.3.2
   H2O + O2 + L-Aspartate -> NH3 + H2O2 + Oxaloacetate  (cytosol)
   Genes: ROSERS_RS02260

12. L-Citrulline:L-aspartate ligase (AMP-forming), EC 6.3.4.5
   ATP + L-Aspartate + Citrulline <-> PPi + AMP + 2 H+ + L-Argininosuccinate  (cytosol)
   Genes: ROSERS_RS20910

13. 2-(Nomega-L-arginino)succinate arginine-lyase (fumarate-forming), EC 4.3.2.1
   L-Argininosuccinate <-> L-Arginine + Fumarate  (cytosol)
   Genes: ROSERS_RS12425

14. L-Alanine:NAD+ oxidoreductase (deaminating), EC 1.4.1.1
   H2O + NAD + L-Alanine <-> NADH + NH3 + Pyruvate + H+  (cytosol)
   Genes: ROSERS_RS04720

Genes: ROSERS_RS02260, ROSERS_RS12715, ROSERS_RS10580, ROSERS_RS22825, ROSERS_RS22745, ROSERS_RS18805, ROSERS_RS12425, ROSERS_RS20945, ROSERS_RS08005, ROSERS_RS08915, ROSERS_RS22570, ROSERS_RS08430, ROSERS_RS15335, ROSERS_RS05390, ROSERS_RS13980, ROSERS_RS13805, ROSERS_RS04720, ROSERS_RS16685, ROSERS_RS21315, ROSERS_RS20910, ROSERS_RS10280, ROSERS_RS15345, ROSERS_RS11280

Subsystem: Alanine, aspartate and glutamate metabolism